Organism: Solanum lycopersicum
Source: MapMan bin assignment (MapMan store resource 539)

Genes assigned to this bin (2):
- LOC101255746 (uncharacterized LOC101255746)
- Solyc06g075390

MapMan bin: RNA processing > RNA homeostasis > Exosome complex > EXO9 core complex > component RRP43
Identifier: 16.4.2.1.4
Parent bin: RNA processing > RNA homeostasis > Exosome complex > EXO9 core complex
